Selenocompound metabolism - Corynebacterium casei
KEGG pathway ccg00450
Organism: Corynebacterium casei (Prokaryotes > Bacteria > Actinomycetota > Corynebacterium)
Genes are placed on KEGG's reference pathway by orthology. The organism may not use every step.
Class: Metabolism > Metabolism of other amino acids

## Reactions
- L-Selenocysteine => L-Alanine + Hydrogen selenide. L-Selenocysteine + Reduced acceptor <=> Hydrogen selenide + L-Alanine + Acceptor (R03599, EC 4.4.1.16). Catalysed by cysteine desulfurase / selenocysteine lyase: CCASEI_07405.
- Hydrogen selenide => Selenophosphoric acid. ATP + Hydrogen selenide + H2O <=> AMP + Selenophosphoric acid + Orthophosphate (R03595, EC 2.7.9.3). Catalysed by selenide, water dikinase: CCASEI_09145.
- L-Seryl-tRNA(Sec) + Selenophosphoric acid => L-Selenocysteinyl-tRNA(Sec). L-Seryl-tRNA(Sec) + Selenophosphoric acid <=> L-Selenocysteinyl-tRNA(Sec) + Orthophosphate (R08219, EC 2.9.1.1). Catalysed by L-seryl-tRNA(Ser) seleniumtransferase: CCASEI_09140.
- Selenate => Adenylyl selenate. ATP + Selenate <=> Diphosphate + Adenylyl selenate (R04929, EC 2.7.7.4). Catalysed by sulfate adenylyltransferase subunit 1: CCASEI_12975; sulfate adenylyltransferase subunit 2: CCASEI_12980.
- L-Selenocysteine => L-Selenocystathionine. O-Phosphorylhomoserine + L-Selenocysteine <=> L-Selenocystathionine + Orthophosphate (R04944, EC 2.5.1.48). Catalysed by cystathionine gamma-synthase: CCASEI_11100.
- L-Selenocystathionine => Selenohomocysteine. L-Selenocystathionine + H2O <=> Selenohomocysteine + Ammonia + Pyruvate (R04941, EC 4.4.1.13). Catalysed by cysteine-S-conjugate beta-lyase: CCASEI_04410.
- Selenohomocysteine => L-Selenomethionine. Selenohomocysteine + 5-Methyltetrahydropteroyltri-L-glutamate <=> L-Selenomethionine + Tetrahydropteroyltri-L-glutamate (R09365, EC 2.1.1.14). Catalysed by 5-methyltetrahydropteroyltriglutamate--homocysteine methyltransferase: CCASEI_00750, CCASEI_05650.
- L-Selenomethionine => Selenomethionyl-tRNA(Met). ATP + L-Selenomethionine + tRNA(Met) <=> AMP + Diphosphate + Selenomethionyl-tRNA(Met) (R04773, EC 6.1.1.10). Catalysed by methionyl-tRNA synthetase: CCASEI_09930.
- L-Selenocysteine => L-Selenocystathionine. O-Succinyl-L-homoserine + L-Selenocysteine <=> L-Selenocystathionine + Succinate (R04946, EC 2.5.1.48). Catalysed by cystathionine gamma-synthase: CCASEI_11100.
- Selenite => Hydrogen selenide. Hydrogen selenide + 3 NADP+ + 3 H2O <=> Selenite + 3 NADPH + 5 H+ (R03596, EC 1.8.1.9). Catalysed by thioredoxin reductase (NADPH): CCASEI_14100.
- Methylselenic acid => Methaneselenol. 2 NADPH + 2 H+ + Methylselenic acid <=> 2 NADP+ + 2 H2O + Methaneselenol (R09372, EC 1.8.1.9). Catalysed by thioredoxin reductase (NADPH): CCASEI_14100.

## Compounds on the reference map, across all species
Protein; L-Alanine; Hydrogen selenide; Dimethyl selenide; Selenophosphoric acid; L-Selenomethionine; Selenomethionyl-tRNA(Met); Selenite; Adenylyl selenate; L-Selenocysteine; Se-Methyl-L-selenocysteine; Se-Methylselenomethionine; gamma-Glutamyl-Se-methylselenocysteine; Selenate; Selenohomocysteine; L-Selenocystathionine; Methaneselenol; L-Seryl-tRNA(Sec); L-Selenocysteinyl-tRNA(Sec); O-Phosphoseryl-tRNA(Sec); Selenodiglutathione; Glutathioselenol; Trimethylselenonium; 1-Methylseleno-N-acetyl-D-galactosamine; Methylselenic acid; Methylselenopyruvate; Methylselenocysteine Se-oxide
